# Vesicle trafficking > Golgi-ER retrograde trafficking > vesicle tethering > COG tethering complex

Organism: Olea europaea
Source: MapMan bin assignment (PLAZA 5.0)

Vesicle trafficking > Golgi-ER retrograde trafficking > vesicle tethering > COG tethering complex > component COG1 (2):
Oeu011931.1 Oeu055491.1

Vesicle trafficking > Golgi-ER retrograde trafficking > vesicle tethering > COG tethering complex > component COG2 (1):
- Oeu056011.1

Vesicle trafficking > Golgi-ER retrograde trafficking > vesicle tethering > COG tethering complex > component COG3 (1):
Oeu028863.2

Vesicle trafficking > Golgi-ER retrograde trafficking > vesicle tethering > COG tethering complex > component COG4 (1):
Oeu007915.2

Vesicle trafficking > Golgi-ER retrograde trafficking > vesicle tethering > COG tethering complex > component COG5 (2):
- Oeu033979.1
- Oeu020932.1

Vesicle trafficking > Golgi-ER retrograde trafficking > vesicle tethering > COG tethering complex > component COG6 (2):
- Oeu014108.2
- Oeu039635.2

Vesicle trafficking > Golgi-ER retrograde trafficking > vesicle tethering > COG tethering complex > component COG7 (2):
Oeu042559.1, Oeu022486.1

Vesicle trafficking > Golgi-ER retrograde trafficking > vesicle tethering > COG tethering complex > component COG8 (2):
Oeu004630.1, Oeu003998.1

Identifier: 22.2.3.1
Parent bin: Vesicle trafficking > Golgi-ER retrograde trafficking > vesicle tethering
Child terms with annotated genes: Vesicle trafficking > Golgi-ER retrograde trafficking > vesicle tethering > COG tethering complex > component COG1 (2); Vesicle trafficking > Golgi-ER retrograde trafficking > vesicle tethering > COG tethering complex > component COG2 (1); Vesicle trafficking > Golgi-ER retrograde trafficking > vesicle tethering > COG tethering complex > component COG3 (1); Vesicle trafficking > Golgi-ER retrograde trafficking > vesicle tethering > COG tethering complex > component COG4 (1); Vesicle trafficking > Golgi-ER retrograde trafficking > vesicle tethering > COG tethering complex > component COG5 (2); Vesicle trafficking > Golgi-ER retrograde trafficking > vesicle tethering > COG tethering complex > component COG6 (2); Vesicle trafficking > Golgi-ER retrograde trafficking > vesicle tethering > COG tethering complex > component COG7 (2); Vesicle trafficking > Golgi-ER retrograde trafficking > vesicle tethering > COG tethering complex > component COG8 (2)
